AMP biosynthesis via de novo pathway in Bradyrhizobium stylosanthis

Class: Purine metabolism. Proteins placed by automatic annotation (unreviewed entries).

Sub-pathway: AMP from IMP
Step 1 of 2: adenylosuccinate synthase (EC 6.3.4.4). Genes: purA (FBZ96_109311, A0A560D9Q4)
  IMP + L-aspartate + GTP = N(6)-(1,2-dicarboxyethyl)-AMP + GDP + phosphate + 2 H(+) [RHEA:15753]
Step 2 of 2: adenylosuccinate lyase (EC 4.3.2.2). Genes: FBZ96_103526 (A0A560DXF8)
  (2S)-2-[5-amino-1-(5-phospho-beta-D-ribosyl)imidazole-4-carboxamido]succinate = 5-amino-1-(5-phospho-beta-D-ribosyl)imidazole-4-carboxamide + fumarate [RHEA:23920]
  N(6)-(1,2-dicarboxyethyl)-AMP = fumarate + AMP [RHEA:16853]
